Tetrahydrofolate interconversion in Agromyces cerinus subsp. cerinus

Class: One-carbon metabolism. Proteins placed by automatic annotation (unreviewed entries).

Member: glycine hydroxymethyltransferase (EC 2.1.2.1). Genes: glyA (SAMN05443544_2087, A0A1N6FJ93)
  (6R)-5,10-methylene-5,6,7,8-tetrahydrofolate + glycine + H2O = (6S)-5,6,7,8-tetrahydrofolate + L-serine [RHEA:15481]
Member: methylenetetrahydrofolate reductase (NADH) (EC 1.5.1.54); methylenetetrahydrofolate reductase [NAD(P)H] (EC 1.5.1.20). Genes: SAMN05443544_2934 (A0A1N6H6W8)
  (6S)-5-methyl-5,6,7,8-tetrahydrofolate + NAD(+) = (6R)-5,10-methylene-5,6,7,8-tetrahydrofolate + NADH + H(+) [RHEA:19821]
Member: methenyltetrahydrofolate cyclohydrolase (EC 3.5.4.9); methylenetetrahydrofolate dehydrogenase (NADP(+)) (EC 1.5.1.5). Genes: folD (SAMN05443544_2088, A0A1N6FJC9)
  (6R)-5,10-methenyltetrahydrofolate + H2O = (6R)-10-formyltetrahydrofolate + H(+) [RHEA:23700]
  (6R)-5,10-methylene-5,6,7,8-tetrahydrofolate + NADP(+) = (6R)-5,10-methenyltetrahydrofolate + NADPH [RHEA:22812]
